L-rhamnose degradation in Enterococcus asini ATCC 700915

Class: Carbohydrate degradation. Proteins placed by automatic annotation (unreviewed entries).

Sub-pathway: glycerone phosphate from L-rhamnose
Step 1 of 3: L-rhamnose isomerase (EC 5.3.1.14). Genes: rhaA (UAS_02015, R2SAF9)
  L-rhamnopyranose = L-rhamnulose [RHEA:23160]
Step 2 of 3: rhamnulokinase (EC 2.7.1.5). Genes: rhaB (UAS_01523, R2PUW7)
  L-rhamnulose + ATP = L-rhamnulose 1-phosphate + ADP + H(+) [RHEA:20117]
Step 3 of 3: rhamnulose-1-phosphate aldolase (EC 4.1.2.19). Genes: rhaD (UAS_02014, R2PP98)
  L-rhamnulose 1-phosphate = (S)-lactaldehyde + dihydroxyacetone phosphate [RHEA:19689]
